Organism: Geosporobacter subterraneus DSM 17957. Proteins placed by automatic annotation (unreviewed entries).

Sub-pathway: D-glyceraldehyde 3-phosphate and beta-D-fructose 6-phosphate from D-ribose 5-phosphate and D-xylulose 5-phosphate (non-oxidative stage)
Step 2 of 3: transaldolase (EC 2.2.1.2). Genes: tal (SAMN02745975_01475, A0A1M6H7Z3)
  D-sedoheptulose 7-phosphate + D-glyceraldehyde 3-phosphate = D-erythrose 4-phosphate + beta-D-fructose 6-phosphate [RHEA:17053]

Sub-pathway: D-ribulose 5-phosphate from D-glucose 6-phosphate (oxidative stage)
Step 1 of 3: glucose-6-phosphate dehydrogenase (NADP(+)) (EC 1.1.1.49); glucose-6-phosphate dehydrogenase [NAD(P)(+)] (EC 1.1.1.363). Genes: zwf (SAMN02745975_00915, A0A1M6F5C0)
  D-glucose 6-phosphate + NADP(+) = 6-phospho-D-glucono-1,5-lactone + NADPH + H(+) [RHEA:15841]

Pathway: pentose phosphate pathway (carbohydrate degradation) in Geosporobacter subterraneus DSM 17957.
